Protein lipoylation via exogenous pathway in Acholeplasma oculi

Class: Protein modification. Proteins placed by automatic annotation (unreviewed entries).

Sub-pathway: protein N(6)-(lipoyl)lysine from lipoate
Step 1 of 2: lipoate--protein ligase (EC 6.3.1.20). Genes: lplA2 (Aocu_06900, A0A061AAA8)
  L-lysyl-[lipoyl-carrier protein] + (R)-lipoate + ATP = N(6)-[(R)-lipoyl]-L-lysyl-[lipoyl-carrier protein] + AMP + diphosphate + H(+) [RHEA:49288]

Not placed at a step:
Other members. Genes: lplA1 (Aocu_00950, A0A061A8F4)
